Organism: Apis cerana cerana. Proteins placed by automatic annotation (unreviewed entries).

Sub-pathway: UMP from uridine
Step 1 of 1: uridine/cytidine kinase (EC 2.7.1.48). Genes: APICC_02739 (A0A2A3EFX2), APICC_05033 (A0A2A3EMM2)
  uridine + ATP = UMP + ADP + H(+) [RHEA:16825]
  cytidine + ATP = CMP + ADP + H(+) [RHEA:24674]

Pathway: UMP biosynthesis via salvage pathway (pyrimidine metabolism) in Apis cerana cerana.
